Ectoine biosynthesis in Salinibacillus xinjiangensis

Class: Amine and polyamine biosynthesis. Proteins placed by automatic annotation (unreviewed entries).

Sub-pathway: L-ectoine from L-aspartate 4-semialdehyde
Step 1 of 3: diaminobutyrate--2-oxoglutarate transaminase (EC 2.6.1.76). Genes: ectB (GH754_08455, A0A6G1X6B7)
  L-2,4-diaminobutanoate + 2-oxoglutarate = L-aspartate 4-semialdehyde + L-glutamate [RHEA:11160]
Step 2 of 3: diaminobutyrate acetyltransferase (EC 2.3.1.178). Genes: ectA (GH754_08450, A0A6G1X5Z0)
  L-2,4-diaminobutanoate + acetyl-CoA = (2S)-4-acetamido-2-aminobutanoate + CoA + H(+) [RHEA:16901]
Step 3 of 3: ectoine synthase (EC 4.2.1.108). Genes: ectC (GH754_08460, A0A6G1X605)
  (2S)-4-acetamido-2-aminobutanoate = L-ectoine + H2O [RHEA:17281]
